Organism: Digitaria exilis
Source: MapMan bin assignment (PLAZA 5.0)

Genes assigned to this bin (2):
- Dexi3B01G0015020
- Dexi5A01G0026280

MapMan bin: RNA processing > organelle machinery > RNA modification > C-to-U RNA editing > PPR-type RNA editing factor activities > RNA editing factor (DYW2)
Identifier: 16.11.3.3.4.18
Parent bin: RNA processing > organelle machinery > RNA modification > C-to-U RNA editing > PPR-type RNA editing factor activities
